Pathway: Nicotinate and nicotinamide metabolism - Pseudomonas hygromyciniae
KEGG pathway phyg00760
Organism: Pseudomonas hygromyciniae (Prokaryotes > Bacteria > other Gammaproteobacteria > Pseudomonas)
Projected from a reference pathway through KEGG orthologs, so not all of it need apply to this organism.
Only part of this genome's gene assignments is listed here.
Class: Metabolism > Metabolism of cofactors and vitamins

## NAD biosynthesis, aspartate => quinolinate => NAD (module M00115, partly present)
1. L-Aspartate => Iminoaspartate. L-Aspartate + Oxygen <=> Iminoaspartate + Hydrogen peroxide (R00481, EC 1.4.3.16). Catalysed by L-aspartate oxidase: nadB (JTY93_06560).
2. Iminoaspartate => Quinolinate. Quinolinate + 2 H2O + Orthophosphate <=> Iminoaspartate + Glycerone phosphate (R04292, EC 2.5.1.72). Catalysed by quinolinate synthase: nadA (JTY93_20300).
3. Quinolinate => Nicotinate D-ribonucleotide. Reaction R03348.
4. Nicotinate D-ribonucleotide <=> Deamino-NAD+. ATP + Nicotinate D-ribonucleotide <=> Diphosphate + Deamino-NAD+ (R03005, EC 2.7.7.18). Catalysed by nicotinate-nucleotide adenylyltransferase: nadD (JTY93_23290).
5. Deamino-NAD+ => NAD+. ATP + Deamino-NAD+ + Ammonia <=> AMP + Diphosphate + NAD+ (R00189, EC 6.3.1.5). Catalysed by NAD+ synthase: nadE (JTY93_02540).

## Further reactions
Succinate semialdehyde => Succinate. Succinate semialdehyde + NAD+ + H2O <=> Succinate + NADH + H+ (R00713, EC 1.2.1.16). Catalysed by succinate-semialdehyde dehydrogenase / glutarate-semialdehyde dehydrogenase: gabD (JTY93_00830).
Succinate semialdehyde => Succinate. Succinate semialdehyde + NADP+ + H2O <=> Succinate + NADPH + H+ (R00714, EC 1.2.1.16, 1.2.1.79). Catalysed by succinate-semialdehyde dehydrogenase / glutarate-semialdehyde dehydrogenase: gabD.
Nicotinate D-ribonucleotide <=> Nicotinate. Nicotinate D-ribonucleotide + Diphosphate + ADP + Orthophosphate <=> Nicotinate + 5-Phospho-alpha-D-ribose 1-diphosphate + ATP + H2O + H+ (R01724, EC 6.3.4.21). Catalysed by nicotinate phosphoribosyltransferase: pncB (JTY93_02545).
Nicotinate D-ribonucleotide => Nicotinate D-ribonucleoside. Nicotinate D-ribonucleotide + H2O <=> Nicotinate D-ribonucleoside + Orthophosphate (R03346, EC 3.1.3.5). Catalysed by 5'-nucleotidase: JTY93_09215; 5'/3'-nucleotidase: surE (JTY93_05865).
Deamino-NAD+ => Nicotinate D-ribonucleotide. Deamino-NAD+ + H2O <=> AMP + Nicotinate D-ribonucleotide (R03004, EC 3.6.1.22, 3.6.1.9). Catalysed by NAD+ diphosphatase: nudC (JTY93_13575); nucleoside triphosphate diphosphatase: mazG (JTY93_07230).
NAD+ => Nicotinamide D-ribonucleotide. NAD+ + H2O <=> AMP + Nicotinamide D-ribonucleotide (R00103, EC 3.6.1.22, 3.6.1.9). Catalysed by NAD+ diphosphatase: nudC; nucleoside triphosphate diphosphatase: mazG.
Nicotinamide D-ribonucleotide <=> NAD+. ATP + Nicotinamide D-ribonucleotide <=> Diphosphate + NAD+ (R00137, EC 2.7.7.18). Catalysed by nicotinate-nucleotide adenylyltransferase: nadD.
NAD+ <=> NADP+. NADPH + NAD+ <=> NADP+ + NADH (R00112, EC 1.6.1.1). Catalysed by NAD(P) transhydrogenase: sthA (JTY93_18070).
Nicotinamide D-ribonucleotide => Nicotinamide-beta-riboside. Nicotinamide D-ribonucleotide + H2O <=> Nicotinamide-beta-riboside + Orthophosphate (R02323, EC 3.1.3.5). Catalysed by 5'-nucleotidase: JTY93_09215; 5'/3'-nucleotidase: surE.
